L-methionine biosynthesis via de novo pathway in Colobus angolensis palliatus

Class: Amino-acid biosynthesis. Proteins placed by automatic annotation (unreviewed entries).

Sub-pathway: L-methionine from L-homocysteine (BhmT route)
Step 1 of 1: betaine--homocysteine S-methyltransferase (EC 2.1.1.5). Genes: ENSCANG00000041880.1 (A0A2K5K5M3)
  L-homocysteine + glycine betaine = N,N-dimethylglycine + L-methionine [RHEA:22336]

Sub-pathway: L-methionine from L-homocysteine (MetH route)
Step 1 of 1: methionine synthase (EC 2.1.1.13). Genes: ENSCANG00000031325.1 (A0A2K5IHB6)
  (6S)-5-methyl-5,6,7,8-tetrahydrofolate + L-homocysteine = (6S)-5,6,7,8-tetrahydrofolate + L-methionine [RHEA:11172]

Not placed at a step:
Other members. Genes: ENSCANG00000037020.1 (A0A2K5JEA7)
